Pathway: Sphingolipid metabolism - Bremerella sp. P1
KEGG pathway brem00600
Organism: Bremerella sp. P1 (Prokaryotes > Bacteria > Planctomycetota > Bremerella)
Genes are placed on KEGG's reference pathway by orthology. The organism may not use every step.
Class: Metabolism > Lipid metabolism

[Reactions]
  Sulfatide => Galactosylceramide. Sulfatide + H2O <=> Galactosylceramide + Sulfate (R04856, EC 3.1.6.1, 3.1.6.8). Catalysed by arylsulfatase: PSR63_01520, PSR63_05180, PSR63_08115, PSR63_09010, PSR63_25210; arylsulfatase A: PSR63_13785.
  Lactosylceramide sulfate => Lactosylceramide. Lactosylceramide sulfate + H2O <=> Lactosylceramide + Sulfate (R12961, EC 3.1.6.8). Catalysed by arylsulfatase A: PSR63_13785.

[Other genes on the map]
  PSR63_02110: sialidase family protein
